Organism: Nitratireductor indicus C115. Proteins placed by automatic annotation (unreviewed entries).

Sub-pathway: protoheme from protoporphyrin-IX
Step 1 of 1: protoporphyrin ferrochelatase (EC 4.98.1.1); coproporphyrin ferrochelatase (EC 4.99.1.9). Genes: hemH (NA8A_10023, K2NSR3)
  heme b + 2 H(+) = protoporphyrin IX + Fe(2+) [RHEA:22584]
  Fe-coproporphyrin III + 2 H(+) = coproporphyrin III + Fe(2+) [RHEA:49572]

Pathway: protoheme biosynthesis (porphyrin-containing compound metabolism) in Nitratireductor indicus C115.
